# RNA biosynthesis > RNA polymerase II-dependent transcription > transcription co-activation > TAF module shared with SAGA/TFIId complexes > component TAF6

Organism: Saccharum spontaneum
Source: MapMan bin assignment (PLAZA 5.0)

Genes assigned to this bin (7):
Sspon.01G0028610-1A Sspon.01G0049410-1B Sspon.01G0049410-1P Sspon.01G0049410-2D Sspon.02G0017420-1A Sspon.02G0017420-2C Sspon.02G0017420-3D

Identifier: 15.3.4.1.2
Parent bin: RNA biosynthesis > RNA polymerase II-dependent transcription > transcription co-activation > TAF module shared with SAGA/TFIId complexes
